One subsystem of EMBL GEMs Sediminibacterium ginsengisoli DSM 22335, a genome-scale metabolic model of Sediminibacterium ginsengisoli DSM 22335: 3 reactions and 3 genes.
The model file names no subsystems; reactions are grouped by the subsystem or pathway that their identifiers have in BiGG, VMH, KEGG or MetaCyc, so a group may be only a fragment of its pathway.

1. Succinyl:benzoate CoA transferase
   4 H+ + Succinyl-CoA + Benzoate ⇌ Succinate + Benzoyl-CoA  (cytosol)

2. Succinyl:4-hydroxybenzoate CoA transferase
   4-Hydroxybenzoate + Succinyl-CoA ⇌ Succinate + 4 hydroxybenoyl CoA  (cytosol)

3. 4-hydroxybenzoylCoA reducatse
   6 H+ + 4 hydroxybenoyl CoA + Ferredoxin (reduced form 4:2) → H2O + Benzoyl-CoA + Ferredoxin (oxidized form 4:2)  (cytosol)
   Genes: WP_078829665.1 and WP_078829666.1 and WP_078829667.1

Subsystem: Aromatic Compound degradation